Organism: Mus musculus (translated from human by orthology)

Regulation collected from pathway and interaction resources:
Ar (Androgen receptor) regulates transcription of [this gene product] [HTRIdb; PMID 20610535]
E2f4 (Transcription factor E2F4) regulates transcription of [this gene product] [HTRIdb; PMID 17531812]
Binding partners, no direction known: Dlgap4 [HINT, HuRI; PMID 33961781]; Lin7a [HINT, HuRI, IntAct; PMID 24366813, 32296183]; Lin7b [HINT, HuRI, IntAct; PMID 33961781, 32296183]; Lin7c [HINT, HuRI, IntAct; PMID 33961781, 32296183]

Target: Mpp7
Identifier: A0A3Q4L2T1